Organism: Anthoceros agrestis
Source: MapMan bin assignment (PLAZA 5.0)

Genes assigned to this bin (1):
- AagrBONN_evm.TU.Sc2ySwM_117.2749

MapMan bin: Photosynthesis > calvin cycle > ribulose-1,5-bisphosphat carboxylase/oxygenase (RuBisCo) activity > RuBisCo assembly > CPN60 chaperonin heterodimer > subunit beta
Identifier: 1.2.1.2.1.2
Parent bin: Photosynthesis > calvin cycle > ribulose-1,5-bisphosphat carboxylase/oxygenase (RuBisCo) activity > RuBisCo assembly > CPN60 chaperonin heterodimer
